homogalacturonan biosynthesis

Organism: Kalanchoe fedtschenkoi
Source: KfedtschenkoiCyc enzyme list, placed on PMN pathways by enzyme name (computationally predicted pathway/genome database)

Reaction steps:
1. a homogalacturonan + UDP-α-D-galacturonate => a homogalacturonan + UDP (EC 2.4.1.43; 2.4.1.43-RXN)
   enzyme: UDP-D-galacturonate:1,4-a-poly-D-galacturonate 4-a-D-galacturonosyltransferase, encoded by Kaladp0018s0043, Kaladp0026s0016, Kaladp0026s0071, Kaladp0101s0289, Kaladp0096s0088, Kaladp0009s0026, Kaladp0016s0149, Kaladp0042s0011, Kaladp0068s0332, Kaladp0055s0106, Kaladp0094s0008, Kaladp0022s0050, Kaladp0132s0003, Kaladp0515s0161, Kaladp0006s0094, Kaladp0095s0199, Kaladp0099s0005, Kaladp0040s0098, Kaladp0050s0286, Kaladp0024s0881, Kaladp0003s0141, Kaladp0039s0427, Kaladp0093s0047, Kaladp0071s0157, Kaladp0067s0269, Kaladp0208s0001, Kaladp0476s0008, Kaladp0033s0074, Kaladp0045s0307, Kaladp0012s0081, Kaladp0012s0021, Kaladp0062s0231, Kaladp1222s0065, Kaladp0062s0044, Kaladp0048s0720
2. S-adenosyl-L-methionine + a homogalacturonan => methyl-esterified homogalacturonan + S-adenosyl-L-homocysteine + H+ (EC 2.1.1; RXN-2081)
   no enzyme is linked to this step in the database

Genes (35): Kaladp0018s0043, Kaladp0026s0016, Kaladp0026s0071, Kaladp0101s0289, Kaladp0096s0088, Kaladp0009s0026, Kaladp0016s0149, Kaladp0042s0011, Kaladp0068s0332, Kaladp0055s0106, Kaladp0094s0008, Kaladp0022s0050, Kaladp0132s0003, Kaladp0515s0161, Kaladp0006s0094, Kaladp0095s0199, Kaladp0099s0005, Kaladp0040s0098, Kaladp0050s0286, Kaladp0024s0881, Kaladp0003s0141, Kaladp0039s0427, Kaladp0093s0047, Kaladp0071s0157, Kaladp0067s0269, Kaladp0208s0001, Kaladp0476s0008, Kaladp0033s0074, Kaladp0045s0307, Kaladp0012s0081, Kaladp0012s0021, Kaladp0062s0231, Kaladp1222s0065, Kaladp0062s0044, Kaladp0048s0720

Identifier: PWY-1061
Synonyms: pectin biosynthesis
Pathway class: Primary Cell Wall; Polysaccharide Biosynthesis
Linked pathways: UDP-α-D-galacturonate -> UDP-α-D-galacturonate biosynthesis II (from D-galacturonate) -> UDP-α-D-galacturonate biosynthesis I (from UDP-D-glucuronate)
Evidence in the reference record: experimental
References: PMID 11554482, 11553763, 10482684, 10805450, 15563616

Summary (from the reference record of this pathway):
Homogalacturonan (HGA) is a linear chain of 1,4-linked a-D-galacturonic acid residues in which some of the carboxyl groups are methyl esterified. HGA accounts for up to 60% of the pectin found in primary cell walls of all plants. To synthesize HGA, UDP-galacturonate is formed from UDP-glucuronate in the cytosol. UDP- galacturonate is then transported into the Golgi by a proposed UDP- galacturonate:UMP antiporter. The galacturonate residue is transferred onto a growing HGA chain. Some of the newly added galacturonate residues are methyl esterifed at the C-6 carboxyl group. Vesicles containing the newly synthesized HGA are targeted to and fuse with the plasmamembrane thereby releasing the HGA into the exocellular space for subsequent incorporation into the wall.
